Organism: Homo sapiens
Modification: phosphorylation
Evidence: text mining, prediction, high-throughput screens or automatic expansion of pathway diagrams; not curated as such by hand; the effect may be indirect

Proteins and sites reported downstream:
1. AANAT: Ser205 [KEA; PMID 17570479]
2. ABCA1: Ser1042 [KEA; PMID 17570479]
3. ABCB1: Ser683 [KEA; PMID 17570479]
4. ABLIM1: Ser452 [KEA; PMID 17570479]; Ser706 [KEA; PMID 17570479]
5. ACLY: Ser455 [KEA; PMID 17570479]
6. ACO1: Ser138 [KEA; PMID 17570479]
7. ADAM17: Ser819 [KEA; PMID 17570479]
8. ADD1: Ser726 [KEA; PMID 17570479]
9. ADD3: Ser693 [KEA; PMID 17570479]
10. ADRA1B: Ser400 [KEA; PMID 17570479]
11. ADRB2: Ser262 [KEA; PMID 17570479]; Ser407 [KEA; PMID 17570479]
12. AQP2: Ser256 [KEA; PMID 17570479]
13. ARFGEF2: Ser690 [KEA; PMID 17570479]
14. ARHGAP12: Ser240 [KEA; PMID 17570479]
15. ARHGEF12: Ser1288 [REACH, Sparser; PMID 29279389, 33972681]
16. ARHGEF2: Ser885 [KEA; PMID 17570479]
17. ATF1: Ser63 [RLIMS-P; PMID 21098035]
18. ATM: Ser1981 [REACH; PMID 24086335]
19. ATN1: Ser101 [KEA; PMID 17570479]
20. ATP2A2: Ser38 [KEA; PMID 17570479]
21. ATXN7: Ser840 [KEA; PMID 17570479]
22. BAD: Ser118 [KEA; PMID 17570479]
23. BCLAF1: Ser148 [KEA; PMID 17570479]
24. BRAF: Ser364 [KEA; PMID 17570479]; Ser428 [KEA; PMID 17570479]
25. BRD3: Ser263 [KEA; PMID 17570479]
26. CACNA1C: Ser1927 [KEA; PMID 17570479]
27. CACNA1S: Ser1757 [KEA; PMID 17570479]; Ser1854 [KEA; PMID 17570479]
28. CAMK2G: Thr287 [KEA; PMID 17570479]
29. CAMKK2: Ser511 [KEA; PMID 17570479]
30. CAPN1: Ser379 [KEA; PMID 17570479]
31. CARHSP1: Ser52 [KEA; PMID 17570479]
32. CASP9: Ser196 [KEA; PMID 17570479]
33. CCND1: Ser90 [KEA; PMID 17570479]; Ser234 [KEA; PMID 17570479]
34. CD44: Ser291 [KEA; PMID 17570479]
35. CDC25A: Ser76 [KEA; PMID 17570479]; Ser293 [KEA; PMID 17570479]; Ser295 [KEA; PMID 17570479]
36. CDK1: Ser39 [KEA; PMID 17570479]
37. CDK13: Ser317 [KEA; PMID 17570479]; Ser367 [KEA; PMID 17570479]
38. CDK16: Ser153 [KEA; PMID 17570479]
39. CDKN1A: Ser116 [Sparser; PMID 24136223]; Ser146 [Sparser; PMID 24136223]
40. CDKN1B: Thr157 [PhosphoNetworks]
41. CEBPB: Ser321 [Reactome]; Ser325 [KEA; PMID 17570479]
42. CFL2: Ser24 [KEA; PMID 17570479]
43. CFTR: Ser660 [KEA; PMID 17570479]; Ser700 [KEA; PMID 17570479]; Ser737 [KEA; PMID 17570479]; Ser768 [KEA; PMID 17570479]; Ser813 [KEA; PMID 17570479]
44. CHEK1: Ser280 [KEA; PMID 17570479]
45. CIC: Ser1397 [KEA; PMID 17570479]
46. CNP: Ser22 [KEA; PMID 17570479]
47. CPEB1: Ser174 [KEA; PMID 17570479]
48. CRYAA: Ser122 [KEA; PMID 17570479]
49. CTDP1: Ser740 [KEA; PMID 17570479]
50. CTR9: Ser941 [KEA; PMID 17570479]
51. CYP2F1: Ser128 [KEA; PMID 17570479]
52. DAB1: Ser491 [KEA; PMID 17570479]
53. DCLK1: Ser307 [KEA; PMID 17570479]; Ser352 [KEA; PMID 17570479]
54. DCX: Ser306 [KEA; PMID 17570479]
55. DDX23: Ser14 [KEA; PMID 17570479]
56. DLG4: Ser295 [KEA; PMID 17570479]
57. DLGAP1: Ser134 [KEA; PMID 17570479]; Ser412 [KEA; PMID 17570479]; Ser446 [KEA; PMID 17570479]
58. DLGAP2: Ser440 [KEA; PMID 17570479]
59. DMTN: Ser372 [KEA; PMID 17570479]
60. DNAJC5: Ser10 [KEA; PMID 17570479]
61. DYNC1I1: Ser618 [KEA; PMID 17570479]
62. E2F1: Ser364 [KEA; PMID 17570479]
63. EBAG9: Ser36 [KEA; PMID 17570479]
64. EIF2B5: Ser544 [KEA; PMID 17570479]
65. EIF4B: Ser422 [KEA; PMID 17570479]
66. EIF5B: Ser182 [KEA; PMID 17570479]
67. EMSY: Ser209 [KEA; PMID 17570479]
68. EPB41L1: Ser648 [KEA; PMID 17570479]
69. EPB41L2: Ser499 [KEA; PMID 17570479]
70. EPN2: Ser173 [KEA; PMID 17570479]
71. ETV1: Ser191 [KEA; PMID 17570479]; Ser216 [KEA; PMID 17570479]; Ser334 [KEA; PMID 17570479]
72. EVL: Ser331 [KEA; PMID 17570479]
73. EXOC2: Ser432 [KEA; PMID 17570479]
74. FOSL1: Ser252 [Sparser; PMID 33972681]
75. FOXL2: Ser263 [KEA; PMID 17570479]
76. FOXO1: Ser256 [KEA; PMID 17570479]
77. FOXO3: Ser253 [KEA; PMID 17570479]; Ser315 [KEA; PMID 17570479]
78. FOXO4: Ser197 [KEA; PMID 17570479]
79. GABRB1: Ser434 [KEA; PMID 17570479]
80. GABRB2: Ser434 [KEA; PMID 17570479]
81. GABRG2: Ser366 [KEA; PMID 17570479]
82. GATA4: Ser262 [REACH; PMID 22227582]
83. GRIN1: Ser896 [KEA; PMID 17570479]
84. GRIN2B: Ser1303 [KEA; PMID 17570479]
85. GTF3C1: Ser1062 [KEA; PMID 17570479]
86. GYS1: Ser640 [KEA; PMID 17570479]; Ser641 [KEA; PMID 17570479]; Ser652 [KEA; PMID 17570479]; Ser710 [KEA; PMID 17570479]
87. H2AX: Ser140 [REACH, RLIMS-P, Sparser; PMID 21224359]
88. HAND1: Ser98 [KEA; PMID 17570479]; Thr107 [KEA; PMID 17570479]; Ser109 [KEA; PMID 17570479]
89. HDAC4: Ser467 [KEA; PMID 17570479]; Ser632 [KEA; PMID 17570479]
90. HDAC7: Ser486 [KEA; PMID 17570479]
91. HES1: Ser38 [KEA; PMID 17570479]
92. HIRIP3: Ser196 [KEA; PMID 17570479]
93. HSF1: Ser230 [KEA; PMID 17570479]
94. HSPB1: Ser78 [KEA, REACH, Sparser; PMID 17570479, 27041561]; Ser82 [REACH, Sparser; PMID 27041561]
95. HTR2C: Ser457 [KEA; PMID 17570479]
96. IFI16: Ser132 [KEA; PMID 17570479]
97. IFNAR2: Ser400 [KEA; PMID 17570479]
98. INCENP: Ser899 [KEA; PMID 17570479]
99. IRF2BPL: Ser334 [KEA; PMID 17570479]
100. IRS1: Ser270 [KEA; PMID 17570479]; Ser307 [KEA; PMID 17570479]; Ser330 [KEA; PMID 17570479]; Ser341 [KEA; PMID 17570479]
101. IRS2: Ser577 [KEA; PMID 17570479]; Ser1100 [KEA; PMID 17570479]
102. ITGA4: Ser1027 [KEA; PMID 17570479]
103. ITPRID2: Ser805 [KEA; PMID 17570479]
104. ITSN1: Ser315 [KEA; PMID 17570479]
105. JPH3: Ser506 [KEA; PMID 17570479]
106. KCNH2: Ser1137 [KEA; PMID 17570479]
107. KIF1C: Ser1092 [KEA; PMID 17570479]
108. KLC2: Ser582 [KEA; PMID 17570479]
109. L1CAM: Ser1152 [Reactome]
110. LASP1: Ser146 [KEA; PMID 17570479]
111. LATS1: Ser464 [KEA; PMID 17570479]
112. LBR: Ser80 [KEA; PMID 17570479]
113. LCP2: Ser207 [KEA; PMID 17570479]
114. LIPE: Ser855 [KEA; PMID 17570479]
115. LMNA: Ser404 [KEA; PMID 17570479]
116. LMO7: Ser1493 [KEA; PMID 17570479]; Ser1510 [KEA; PMID 17570479]
117. LRBA: Ser1000 [KEA; PMID 17570479]
118. MACF1: Ser1862 [KEA; PMID 17570479]
119. MAP2: Ser823 [KEA; PMID 17570479]; Ser833 [KEA; PMID 17570479]
120. MAP3K3: Ser166 [KEA; PMID 17570479]; Ser337 [KEA; PMID 17570479]
121. MAP3K8: Ser400 [KEA; PMID 17570479]; Ser413 [KEA; PMID 17570479]
122. MAP4K1: Ser368 [KEA; PMID 17570479]
123. MAPT: Ser530 [KEA; PMID 17570479]
124. MARK1: Ser394 [KEA; PMID 17570479]
125. MATR3: Ser188 [KEA; PMID 17570479]; Ser596 [KEA; PMID 17570479]; Ser598 [KEA; PMID 17570479]
126. MDM2: Ser166 [KEA; PMID 17570479]; Ser186 [KEA; PMID 17570479]
127. MEF2D: Ser180 [KEA; PMID 17570479]
128. MET: Ser985 [KEA; PMID 17570479]
129. MOCOS: Ser530 [KEA; PMID 17570479]
130. MRE11: Ser676 [REACH, Sparser; PMID 33972681]
131. MTOR: Ser2448 [KEA; PMID 17570479]
132. MYLK: Ser1760 [KEA; PMID 17570479]
133. NBN: Ser397 [KEA; PMID 17570479]
134. NCF1: Ser304 [KEA; PMID 17570479]; Ser328 [KEA; PMID 17570479]
135. NELFE: Ser51 [KEA; PMID 17570479]; Ser115 [KEA; PMID 17570479]
136. NFATC4: Ser272 [PhosphoNetworks]
137. NHERF1: Ser290 [KEA; PMID 17570479]
138. NOLC1: Ser623 [KEA; PMID 17570479]
139. PAK2: Ser20 [KEA; PMID 17570479]
140. PDC: Ser73 [KEA; PMID 17570479]
141. PDCD4: Ser76 [Sparser; PMID 27028868]; Ser457 [Sparser; PMID 27028868]
142. PDE3B: Ser296 [KEA; PMID 17570479]; Ser318 [KEA; PMID 17570479]; Ser421 [KEA; PMID 17570479]
143. PDE4B: Ser133 [KEA; PMID 17570479]
144. PDPK1: Ser241 [NCI-PID; PMID 10480933, 10856237]
145. PEA15: Ser116 [KEA; PMID 17570479]
146. PFKFB2: Ser483 [KEA; PMID 17570479]
147. PHKA1: Ser1018 [KEA; PMID 17570479]
148. PHKB: Ser700 [KEA; PMID 17570479]
149. PIN1: Ser16 [REACH, Sparser; PMID 27618008]
150. PKLR: Ser43 [KEA; PMID 17570479]
151. PKP4: Ser512 [KEA; PMID 17570479]
152. PLCB3: Ser26 [KEA; PMID 17570479]; Ser1105 [KEA; PMID 17570479]
153. PLD1: Thr147 [REACH, Sparser; PMID 26437780, 30728767]
154. PLEC: Ser4386 [KEA; PMID 17570479]
155. PLIN1: Ser81 [KEA; PMID 17570479]; Ser277 [KEA; PMID 17570479]
156. PNISR: Ser211 [KEA; PMID 17570479]
157. PNN: Ser690 [KEA; PMID 17570479]
158. PPIG: Thr358 [KEA; PMID 17570479]
159. PPP1R12A: Ser507 [REACH; PMID 31138649]; Ser668 [Sparser; PMID 30377223]
160. PPP1R14A: Ser12 [KEA; PMID 17570479]
161. PPP1R1A: Thr35 [KEA; PMID 17570479]
162. PPP1R8: Ser199 [KEA; PMID 17570479]
163. PPP1R9B: Ser100 [KEA; PMID 17570479]
164. PPP3CA: Ser411 [KEA; PMID 17570479]
165. PRDM2: Ser643 [KEA; PMID 17570479]
166. PRKCQ: Ser695 [KEA; PMID 17570479]
167. PRKD1: Ser205 [KEA; PMID 17570479]; Ser249 [KEA; PMID 17570479]
168. PSMA5: Ser56 [KEA; PMID 17570479]
169. PTGER4: Ser222 [KEA; PMID 17570479]; Ser259 [KEA; PMID 17570479]
170. PTPN12: Ser39 [KEA; PMID 17570479]; Ser435 [KEA; PMID 17570479]
171. PTPN7: Ser44 [KEA; PMID 17570479]
172. PUM2: Ser182 [KEA; PMID 17570479]
173. RAF1: Ser43 [KEA; PMID 17570479]; Ser259 [KEA; PMID 17570479]
174. RAP1B: Ser179 [KEA; PMID 17570479]
175. RAP1GAP: Ser490 [KEA; PMID 17570479]; Ser499 [KEA; PMID 17570479]
176. RBL2: Ser672 [KEA; PMID 17570479]; Ser1044 [KEA; PMID 17570479]
177. RBM15: Ser125 [KEA; PMID 17570479]; Ser294 [KEA; PMID 17570479]
178. RBM7: Ser136 [KEA; PMID 17570479]
179. RIMS2: Ser409 [KEA; PMID 17570479]
180. RIN1: Ser351 [KEA; PMID 17570479]
181. RPS6KA1: Ser380 [Reactome]; Thr733 [Reactome]
182. RPS6KA2: Ser377 [Reactome]
183. RPS6KA6: Ser389 [Reactome]
184. RRAD: Ser214 [KEA; PMID 17570479]
185. RYR1: Ser2843 [KEA; PMID 17570479]
186. RYR2: Ser2808 [KEA; PMID 17570479]
187. S1PR1: Thr236 [KEA; PMID 17570479]
188. SAP30: Ser131 [KEA; PMID 17570479]
189. SASH3: Ser27 [KEA; PMID 17570479]
190. SCN2A: Ser573 [KEA; PMID 17570479]; Ser610 [KEA; PMID 17570479]; Ser623 [KEA; PMID 17570479]; Ser687 [KEA; PMID 17570479]
191. SDC2: Ser187 [KEA; PMID 17570479]
192. SEC24B: Ser1224 [KEA; PMID 17570479]
193. SF1: Ser20 [KEA; PMID 17570479]; Ser82 [KEA; PMID 17570479]
194. SKIC2: Ser256 [KEA; PMID 17570479]
195. SLC24A2: Ser334 [KEA; PMID 17570479]
196. SMAD2: Ser465 [KEA; PMID 17570479]
197. SMAD3: Ser423 [KEA; PMID 17570479]
198. SMARCC1: Ser328 [KEA; PMID 17570479]
199. SMARCC2: Ser302 [KEA; PMID 17570479]; Ser304 [KEA; PMID 17570479]
200. SORBS1: Ser270 [KEA; PMID 17570479]; Ser345 [KEA; PMID 17570479]
201. SPAG9: Ser730 [KEA; PMID 17570479]
202. SPTBN1: Ser2102 [KEA; PMID 17570479]; Ser2160 [KEA; PMID 17570479]
203. SRRM1: Ser10 [KEA; PMID 17570479]; Ser389 [KEA; PMID 17570479]; Ser402 [KEA; PMID 17570479]; Ser549 [KEA; PMID 17570479]; Ser551 [KEA; PMID 17570479]; Ser560 [KEA; PMID 17570479]; Ser562 [KEA; PMID 17570479]; Ser583 [KEA; PMID 17570479]; Ser605 [KEA; PMID 17570479]; Ser616 [KEA; PMID 17570479]; Ser626 [KEA; PMID 17570479]
204. SRRM2: Ser250 [KEA; PMID 17570479]; Ser745 [KEA; PMID 17570479]; Ser780 [KEA; PMID 17570479]; Ser931 [KEA; PMID 17570479]; Ser954 [KEA; PMID 17570479]; Ser1103 [KEA; PMID 17570479]; Ser1421 [KEA; PMID 17570479]; Ser1443 [KEA; PMID 17570479]; Ser1499 [KEA; PMID 17570479]; Ser1501 [KEA; PMID 17570479]; Ser1517 [KEA; PMID 17570479]; Ser1519 [KEA; PMID 17570479]; Ser1579 [KEA; PMID 17570479]; Ser1581 [KEA; PMID 17570479]; Ser1600 [KEA; PMID 17570479]; Ser1616 [KEA; PMID 17570479]; Ser2044 [KEA; PMID 17570479]; Ser2046 [KEA; PMID 17570479]; Ser2581 [KEA; PMID 17570479]
205. SRSF10: Ser133 [KEA; PMID 17570479]
206. SRSF2: Ser190 [KEA; PMID 17570479]
207. SRSF7: Ser183 [KEA; PMID 17570479]; Ser233 [KEA; PMID 17570479]
208. SYN1: Ser9 [KEA; PMID 17570479]; Ser427 [KEA; PMID 17570479]; Ser568 [KEA; PMID 17570479]
209. SYNRG: Ser752 [KEA; PMID 17570479]
210. TAF2: Ser1196 [KEA; PMID 17570479]
211. TBC1D4: Ser588 [KEA; PMID 17570479]
212. TCAP: Ser157 [KEA; PMID 17570479]
213. TCF20: Ser538 [KEA; PMID 17570479]
214. TERT: Ser227 [KEA; PMID 17570479]; Ser824 [KEA; PMID 17570479]
215. TJP2: Ser244 [KEA; PMID 17570479]; Ser266 [KEA; PMID 17570479]
216. TMEM230: Ser24 [KEA; PMID 17570479]
217. TNKS1BP1: Ser1666 [KEA; PMID 17570479]
218. TNNI3: Ser77 [KEA; PMID 17570479]
219. TOP2B: Ser1550 [KEA; PMID 17570479]
220. TPH1: Ser58 [KEA; PMID 17570479]
221. TPX2: Ser94 [KEA; PMID 17570479]
222. TRA2B: Ser264 [KEA; PMID 17570479]
223. TRAF6: Ser47 [REACH; PMID 30140268]; Ser48 [REACH, RLIMS-P; PMID 29563609, 30140268]
224. TRIM28: Ser473 [KEA; PMID 17570479]
225. TRIP12: Ser312 [KEA; PMID 17570479]
226. TRRAP: Ser2051 [KEA; PMID 17570479]
227. TSC2: Ser939 [KEA; PMID 17570479]
228. UBA1: Ser13 [KEA; PMID 17570479]
229. UBN1: Ser493 [KEA; PMID 17570479]
230. VIM: Ser25 [KEA; PMID 17570479]
231. VTN: Ser397 [KEA; PMID 17570479]
232. WARS1: Ser467 [KEA; PMID 17570479]
233. WIPF1: Ser488 [KEA; PMID 17570479]
234. WT1: Ser365 [KEA; PMID 17570479]; Ser393 [KEA; PMID 17570479]
235. XPO1: Ser1055 [KEA; PMID 17570479]
236. YWHAB: Ser59 [KEA; PMID 17570479]
237. YWHAH: Ser58 [KEA; PMID 17570479]
238. YWHAZ: Ser58 [KEA; PMID 17570479]
239. ZBTB21: Ser411 [KEA; PMID 17570479]
240. ZNF106: Ser861 [KEA; PMID 17570479]

Upstream protein: RPS6KA3
Protein name: Ribosomal protein S6 kinase alpha-3